# TGF-beta signaling pathway - Sturnus vulgaris (common starling)
KEGG pathway svg04350
Organism: Sturnus vulgaris (common starling) (Eukaryotes > Animals > Birds > Passeriformes)
Genes are placed on KEGG's reference pathway by orthology. The organism may not use every step.
Class: Environmental Information Processing > Signal transduction

## Interactions and regulation (reference wiring, genes placed by orthology)
* BMP4/BMP6 activates BMPR1A/BMPR1B/ACVR1.
* BMPR1A/BMPR1B/ACVR1 activates SMAD1/SMAD5/SMAD9 by phosphorylation.
* BMPR1A/BMPR1B/ACVR1 binds BMPR2/ACVR2A and the complex of HJV + NEO1.
* INHBB activates BMPR1A/BMPR1B/ACVR1.
* The complex of Fe3+ + TF activates TFRC.
* Fe3+ binds TF.
* NEO1 binds HJV.
* RGMA/RGMB binds BMPR1A/BMPR1B/ACVR1.
* SMAD1/SMAD5/SMAD9 activates SMAD4.
* GREM2/GREM1 inhibits BMP4 group (BMP4, BMP5, BMP6, BMP7, GDF5, GDF6, GDF7, AMH, 106858740 [BMP8]).
* BMP4 group activates BMPR2/AMHR2.
* NBL1 inhibits BMP4 group.
* CHRD inhibits BMP4 group.
* BMP4 activates BMPR1A/BMPR1B/ACVR1.
* NOG/106861672 [NOG] inhibits BMP4 group.
* BAMBI inhibits BMPR1A/BMPR1B/ACVR1.
* The complex of SMAD4 + SMAD1/SMAD5/SMAD9 induces expression of ID1 group (ID1, ID2, ID3, ID4).
* MAPK1 inhibits SMAD1/SMAD5/SMAD9 and SMAD2/SMAD3.
* SMAD2/SMAD3 activates SMAD4.
* TMEM53 inhibits SMAD1/SMAD5/SMAD9.
* LEMD3 inhibits SMAD1/SMAD5/SMAD9 and SMAD2/SMAD3.
* THBS1 inhibits LTBP1.
* LTBP1 inhibits TGFB2/TGFB3.
* TGFB2/TGFB3 activates TGFBR2/106850468 [TGFBR2].
* TGFBR2/106850468 [TGFBR2] activates RHOA and PPP2R1A/PPP2CB/PPP2CA.
* PPP2R1A/PPP2CB/PPP2CA activates RPS6KB1/RPS6KB2 by dephosphorylation.
* RHOA activates ROCK1.
* DCN inhibits TGFB2/TGFB3.
* IFNG indirectly activates SMAD6/106863367 [SMAD6].
* SMAD6/106863367 [SMAD6] inhibits SMAD2/SMAD3 and SMAD1/SMAD5/SMAD9.
* SMAD6/106863367 [SMAD6] binds SMURF1/SMURF2.
* SMURF1/SMURF2 inhibits the complex of TGFBR2/106850468 [TGFBR2] + TGFBR1.
* BAMBI inhibits TGFBR1.
* TGFBR1 activates SMAD2/SMAD3 by phosphorylation.
* ZFYVE9/ZFYVE16 dissociates from SMAD2/SMAD3.
* The complex of SMAD4 + SMAD2/SMAD3 activates the complex of TFDP1 + E2F5/E2F4 + RBL1.
* The complex of TFDP1 + E2F5/E2F4 + RBL1 represses expression of MYC.
* MYC inhibits 106860332 [CDKN2B].
* The complex of SKP1 + CUL1 + RBX1 inhibits SMAD2/SMAD3.
* SKI binds the complex of NCOR1 + SKIL + HDAC2/HDAC1 + SIN3A.
* The complex of SKI + NCOR1 + SKIL + HDAC2/HDAC1 + SIN3A inhibits SMAD4.
* FMOD inhibits TGFB2/TGFB3.
* NRROS/106856616 [LRRC32] activates TGFB2/TGFB3 by binding.
* TGIF1/TGIF2 inhibits SMAD2/SMAD3.
* The complex of SP1 + EP300/CREBBP induces expression of 106860332 [CDKN2B].
* FST inhibits INHBA group (INHBA, INHBB, 106862695 [INHBC], 106862670 [INHBE]).
* INHBA group activates ACVR2A/ACVR2B.
* INHBA group inhibits TGFB2/TGFB3 and NODAL.
* NODAL activates ACVR2A/ACVR2B.
* LEFTY1 inhibits TGFB2/TGFB3 and NODAL.
* BAMBI inhibits ACVR1/ACVR1B.
* ACVR1/ACVR1B activates SMAD2/SMAD3 by phosphorylation.
* ACVR1B/ACVR1C activates SMAD2/SMAD3 by phosphorylation.
* The complex of SMAD4 + SMAD2/SMAD3 induces expression of PITX2.

## Genes
* SKP1 (106862628): S-phase kinase-associated protein 1 isoform X1 [K03094]
* CUL1 (106860687): cullin-1 isoform X1 [K03347]
* PPP2R1A (106864378): serine/threonine-protein phosphatase 2A regulatory subunit A [K03456]
* RBX1 (106856936): E3 ubiquitin-protein ligase RBX1 [K03868; EC 2.3.2.32]
* MAPK1 (106864856): mitogen-activated protein kinase 1 [K04371; EC 2.7.11.24]
* MYC (106860585): myc proto-oncogene protein [K04377]
* PPP2CB (106858340): serine\/threonine-protein phosphatase 2A catalytic subunit beta isoform [K04382; EC 3.1.3.16]
* PPP2CA (106862627): serine\/threonine-protein phosphatase 2A catalytic subunit alpha isoform [K04382; EC 3.1.3.16]
* 106850468: TGF-beta receptor type-2-like [K04388; EC 2.7.11.30]
* TGFBR2 (106857782): TGF-beta receptor type-2 [K04388; EC 2.7.11.30]
* EP300 (106856905): histone acetyltransferase p300 [K04498; EC 2.3.1.48]
* CREBBP (106862892): CREB-binding protein isoform X1 [K04498; EC 2.3.1.48]
* SMAD2 (106865043): mothers against decapentaplegic homolog 2 isoform X1 [K04500]
* SMAD4 (106865058): mothers against decapentaplegic homolog 4 [K04501]
* RHOA (106849172): transforming protein RhoA [K04513]
* ROCK1 (106850162): rho-associated protein kinase 1 isoform X1 [K04514; EC 2.7.11.39]
* NCOR1 (106853304): nuclear receptor co-repressor 1 [K04650]
* CHRD (106850341): chordin [K04657]
* NOG (106854300): noggin [K04658]
* 106861672: noggin [K04658]
* DCN (106860904): decorin [K04660]
* FST (106861369): follistatin [K04661]
* BMP4 (106850263): bone morphogenetic protein 4 [K04662]
* BMP5 (106849081): bone morphogenetic protein 5 [K04663]
* GDF5 (106859174): growth differentiation factor 5 [K04664]
* AMH (106857982): anti-mullerian hormone [K04665]
* NODAL (106862081): nodal [K04666]
* INHBA (106857408): inhibin beta A chain [K04667]
* LEFTY1 (106853892): left-right determination factor [K04668]
* ACVR2A (106849883): activin receptor type-2A [K04670; EC 2.7.11.30]
* BMPR2 (106855066): bone morphogenetic protein receptor type-2 [K04671; EC 2.7.11.30]
* AMHR2 (106863603): anti-Muellerian hormone type-2 receptor [K04672; EC 2.7.11.30]
* BMPR1A (106854201): bone morphogenetic protein receptor type-1A [K04673; EC 2.7.11.30]
* TGFBR1 (106853946): TGF-beta receptor type-1 [K04674; EC 2.7.11.30]
* ACVR1 (106861920): activin receptor type-1 isoform X1 [K04675; EC 2.7.11.30]
* SMAD1 (106855708): mothers against decapentaplegic homolog 1 [K04676]
* SMAD6 (106852177): mothers against decapentaplegic homolog 6 [K04677]
* 106863367: mothers against decapentaplegic homolog 6 [K04677]
* SMURF1 (106849829): E3 ubiquitin-protein ligase SMURF1 isoform X1 [K04678; EC 2.3.2.26]
* SMURF2 (106856954): E3 ubiquitin-protein ligase SMURF2 [K04678; EC 2.3.2.26]
* ZFYVE9 (106849780): zinc finger FYVE domain-containing protein 9 [K04679]
* ZFYVE16 (106861527): zinc finger FYVE domain-containing protein 16 [K04679]
* ID1 (106861603): DNA-binding protein inhibitor ID-1 [K04680]
* RBL1 (106859195): retinoblastoma-like protein 1 isoform X1 [K04681]
* E2F5 (106849853): transcription factor E2F5 [K04682]
* E2F4 (106855766): transcription factor E2F4 [K04682]
* TFDP1 (106858454): transcription factor Dp-1 isoform X1 [K04683]
* SP1 (106863620): transcription factor Sp1 isoform X1 [K04684]
* 106860332: cyclin-dependent kinase 4 inhibitor B-like [K04685]
* PITX2 (106854388): pituitary homeobox 2 isoform X1 [K04686]
* IFNG (106854918): interferon gamma [K04687]
* RPS6KB1 (106853412): ribosomal protein S6 kinase beta-1 isoform X1 [K04688; EC 2.7.11.1]
* RPS6KB2 (106854646): ribosomal protein S6 kinase beta-2 [K04688; EC 2.7.11.1]
* RPS6KB1 (106856075): ribosomal protein S6 kinase beta-1 [K04688; EC 2.7.11.1]
* HDAC2 (106855013): histone deacetylase 2 [K06067; EC 3.5.1.98]
* HDAC1 (106858814): LOW QUALITY PROTEIN: histone deacetylase 1 [K06067; EC 3.5.1.98]
* TFRC (106850386): transferrin receptor protein 1 [K06503]
* NEO1 (106861053): neogenin [K06766]
* FBN1 (106851825): fibrillin 1 [K06825]
* RGMB (106863287): RGM domain family member B [K06847]
* FMOD (106850962): fibromodulin [K08121]
* BAMBI (106855580): BMP and activin membrane-bound inhibitor [K10162]
* SIN3A (106854958): paired amphipathic helix protein Sin3a [K11644]
* TGFB2 (106853582): transforming growth factor beta-2 [K13376]
* TGFB3 (106861616): transforming growth factor beta-3 [K13377]
* ACVR1B (106862684): activin receptor type-1B [K13567; EC 2.7.11.30]
* ACVR1C (106861927): activin receptor type-1C [K13568; EC 2.7.11.30]
* BMPR1B (106852572): bone morphogenetic protein receptor type-1B [K13578; EC 2.7.11.30]
* ACVR2B (106851614): activin receptor type-2B [K13596; EC 2.7.11.30]
* TF (106849668): transferrin [K14736]
* BMP6 (106858911): bone morphogenetic protein 6 [K16620]
* BMP7 (106851647): bone morphogenetic protein 7 [K16621]
* 106858740: bone morphogenetic protein 8 [K16622]
* SMAD5 (106857376): mothers against decapentaplegic homolog 5 [K16790]
* SMAD9 (106848772): mothers against decapentaplegic homolog 9 [K16791]
* THBS1 (106849064): thrombospondin 1 [K16857]
* ID2 (106865129): DNA-binding protein inhibitor ID-2 [K17693]
* ID3 (106861905): DNA-binding protein inhibitor ID-3 [K17694]
* ID4 (106854229): DNA-binding protein inhibitor ID-4 isoform X1 [K17695]
* SKIL (106859642): Ski-like protein [K18499]
* TGIF1 (106850146): homeobox protein TGIF1 isoform X1 [K19383]
* LEMD3 (106860655): inner nuclear membrane protein Man1 [K19410]
* TGIF2 (106859158): homeobox protein TGIF2 [K19553]
* NBL1 (106856398): neuroblastoma suppressor of tumorigenicity 1 [K19558]
* LTBP1 (106853187): latent-transforming growth factor beta-binding protein 1 isoform X1 [K19559]
* GDF6 (106855258): growth differentiation factor 6 [K20012]
* GDF7 (106865059): growth differentiation factor 7 [K20013]
* INHBB (106850435): inhibin beta B chain [K22687]
* 106862695: inhibin beta C chain [K22688]
* 106862670: inhibin beta E chain [K22689]
* RGMA (106860794): repulsive guidance molecule A [K23096]
* HJV (106862375): hemojuvelin [K23100]
* GREM2 (106861966): gremlin [K23318]
* GREM1 (106862304): gremlin [K23318]
* THSD4 (106851784): thrombospondin type-1 domain-containing protein 4 isoform X1 [K23377]
* SMAD3 (106852157): mothers against decapentaplegic homolog 3 isoform X1 [K23605]
* 106856616: leucine-rich repeat-containing protein 32-like isoform X1 [K26316]
* NRROS (106849663): transforming growth factor beta activator LRRC33 [K26317]
* SKI (106857697): Ski oncogene [K26503]
* TMEM53 (106850627): transmembrane protein 53 [K28359]
